Peptidoglycan recycling in Litoreibacter ponti

Class: Cell wall biogenesis. Proteins placed by automatic annotation (unreviewed entries).

Member: anhydro-N-acetylmuramic acid kinase (EC 2.7.1.170). Genes: anmK (C8N43_3103, A0A2T6BDZ8)
  1,6-anhydro-N-acetyl-beta-muramate + ATP + H2O = N-acetyl-D-muramate 6-phosphate + ADP + H(+) [RHEA:24952]
